EMBL GEMs Simonsiella muelleri ATCC 29453: Folate biosynthesis
Organism: Simonsiella muelleri ATCC 29453
3 reactions and 2 genes.
The model file names no subsystems; reactions are grouped by the subsystem or pathway that their identifiers have in BiGG, VMH, KEGG or MetaCyc, so a group may be only a fragment of its pathway.

1. Dihydroneopterin aldolase
   Dihydroneopterin → Glycolaldehyde + 2 Amino 4 hydroxy 6 hydroxymethyl 7 8 dihydropteridine  (cytosol)

2. Dihydropteroate synthase
   4-Aminobenzoate + 2 Amino 4 hydroxy 6 hydroxymethyl 7 8 dihydropteridine → Dihydropteroate + H2O  (cytosol)
   Genes: WP_002641079.1

3. PABB, EC 2.6.1.85
   Chorismate + Ammonium → 4-amino-4-deoxychorismate + H2O  (cytosol)
   Genes: WP_002641229.1

Genes: WP_002641079.1, WP_002641229.1